Fatty acid biosynthesis - Carnobacterium antarcticum
KEGG pathway carc00061
Organism: Carnobacterium antarcticum (Prokaryotes > Bacteria > Bacilli > Carnobacterium)
Projected from a reference pathway through KEGG orthologs, so not all of it need apply to this organism.
Class: Metabolism > Lipid metabolism

## Fatty acid biosynthesis, elongation (module M00083, complete in this genome)
(1) Acetyl-[acyl-carrier protein] + Malonyl-[acyl-carrier protein] => Acetoacetyl-[acp]. Acetyl-[acyl-carrier protein] + Malonyl-[acyl-carrier protein] <=> Acetoacetyl-[acp] + CO2 + Acyl-carrier protein (R04355, EC 2.3.1.179). Catalysed by 3-oxoacyl-[acyl-carrier-protein] synthase II: NY10_476.
(2) Acetoacetyl-[acp] <=> (3R)-3-Hydroxybutanoyl-[acyl-carrier protein]. (3R)-3-Hydroxybutanoyl-[acyl-carrier protein] + NADP+ <=> Acetoacetyl-[acp] + NADPH + H+ (R04533, EC 1.1.1.100). Catalysed by 3-oxoacyl-[acyl-carrier protein] reductase: NY10_2383, NY10_475.
(3) (3R)-3-Hydroxybutanoyl-[acyl-carrier protein] <=> But-2-enoyl-[acyl-carrier protein]. (3R)-3-Hydroxybutanoyl-[acyl-carrier protein] <=> But-2-enoyl-[acyl-carrier protein] + H2O (R04428, EC 4.2.1.59). Catalysed by 3-hydroxyacyl-[acyl-carrier-protein] dehydratase: NY10_478.
(4) But-2-enoyl-[acyl-carrier protein] <=> Butyryl-[acp]. Butyryl-[acp] + NAD+ <=> But-2-enoyl-[acyl-carrier protein] + NADH + H+ (R04429, EC 1.3.1.9). Catalysed by enoyl-[acyl-carrier protein] reductase / trans-2-enoyl-CoA reductase (NAD+): NY10_1787; enoyl-[acyl-carrier protein] reductase II: NY10_473.
(5) Butyryl-[acp] + Malonyl-[acyl-carrier protein] => 3-Oxohexanoyl-[acp]. Butyryl-[acp] + Malonyl-[acyl-carrier protein] <=> 3-Oxohexanoyl-[acp] + CO2 + Acyl-carrier protein (R04952, EC 2.3.1.179). Catalysed by 3-oxoacyl-[acyl-carrier-protein] synthase II: NY10_476.
(6) 3-Oxohexanoyl-[acp] <=> (3R)-3-Hydroxyhexanoyl-[acyl-carrier protein]. (3R)-3-Hydroxyhexanoyl-[acyl-carrier protein] + NADP+ <=> 3-Oxohexanoyl-[acp] + NADPH + H+ (R04953, EC 1.1.1.100). Catalysed by 3-oxoacyl-[acyl-carrier protein] reductase: NY10_2383, NY10_475.
(7) (3R)-3-Hydroxyhexanoyl-[acyl-carrier protein] <=> trans-Hex-2-enoyl-[acp]. (3R)-3-Hydroxyhexanoyl-[acyl-carrier protein] <=> trans-Hex-2-enoyl-[acp] + H2O (R04954, EC 4.2.1.59). Catalysed by 3-hydroxyacyl-[acyl-carrier-protein] dehydratase: NY10_478.
(8) trans-Hex-2-enoyl-[acp] <=> Hexanoyl-[acp]. Hexanoyl-[acp] + NAD+ <=> trans-Hex-2-enoyl-[acp] + NADH + H+ (R04955, EC 1.3.1.9). Catalysed by enoyl-[acyl-carrier protein] reductase / trans-2-enoyl-CoA reductase (NAD+): NY10_1787; enoyl-[acyl-carrier protein] reductase II: NY10_473.
(9) Hexanoyl-[acp] + Malonyl-[acyl-carrier protein] => 3-Oxooctanoyl-[acp]. Hexanoyl-[acp] + Malonyl-[acyl-carrier protein] <=> 3-Oxooctanoyl-[acp] + CO2 + Acyl-carrier protein (R04957, EC 2.3.1.179). Catalysed by 3-oxoacyl-[acyl-carrier-protein] synthase II: NY10_476.
(10) 3-Oxooctanoyl-[acp] <=> (3R)-3-Hydroxyoctanoyl-[acyl-carrier protein]. (3R)-3-Hydroxyoctanoyl-[acyl-carrier protein] + NADP+ <=> 3-Oxooctanoyl-[acp] + NADPH + H+ (R04536, EC 1.1.1.100). Catalysed by 3-oxoacyl-[acyl-carrier protein] reductase: NY10_2383, NY10_475.
(11) (3R)-3-Hydroxyoctanoyl-[acyl-carrier protein] <=> trans-Oct-2-enoyl-[acp]. (3R)-3-Hydroxyoctanoyl-[acyl-carrier protein] <=> trans-Oct-2-enoyl-[acp] + H2O (R04537, EC 4.2.1.59). Catalysed by 3-hydroxyacyl-[acyl-carrier-protein] dehydratase: NY10_478.
(12) trans-Oct-2-enoyl-[acp] <=> Octanoyl-[acp]. Octanoyl-[acp] + NAD+ <=> trans-Oct-2-enoyl-[acp] + NADH + H+ (R04958, EC 1.3.1.9). Catalysed by enoyl-[acyl-carrier protein] reductase / trans-2-enoyl-CoA reductase (NAD+): NY10_1787; enoyl-[acyl-carrier protein] reductase II: NY10_473.
(13) Octanoyl-[acp] + Malonyl-[acyl-carrier protein] => 3-Oxodecanoyl-[acp]. Octanoyl-[acp] + Malonyl-[acyl-carrier protein] <=> 3-Oxodecanoyl-[acp] + CO2 + Acyl-carrier protein (R04960, EC 2.3.1.179). Catalysed by 3-oxoacyl-[acyl-carrier-protein] synthase II: NY10_476.
(14) 3-Oxodecanoyl-[acp] <=> (3R)-3-Hydroxydecanoyl-[acyl-carrier protein]. (3R)-3-Hydroxydecanoyl-[acyl-carrier protein] + NADP+ <=> 3-Oxodecanoyl-[acp] + NADPH (R04534, EC 1.1.1.100). Catalysed by 3-oxoacyl-[acyl-carrier protein] reductase: NY10_2383, NY10_475.
(15) (3R)-3-Hydroxydecanoyl-[acyl-carrier protein] <=> trans-Dec-2-enoyl-[acp]. (3R)-3-Hydroxydecanoyl-[acyl-carrier protein] <=> trans-Dec-2-enoyl-[acp] + H2O (R04535, EC 4.2.1.59). Catalysed by 3-hydroxyacyl-[acyl-carrier-protein] dehydratase: NY10_478.
(16) trans-Dec-2-enoyl-[acp] <=> Decanoyl-[acp]. Decanoyl-[acp] + NAD+ <=> trans-Dec-2-enoyl-[acp] + NADH + H+ (R04961, EC 1.3.1.9). Catalysed by enoyl-[acyl-carrier protein] reductase / trans-2-enoyl-CoA reductase (NAD+): NY10_1787; enoyl-[acyl-carrier protein] reductase II: NY10_473.
(17) Decanoyl-[acp] + Malonyl-[acyl-carrier protein] => 3-Oxododecanoyl-[acp]. Decanoyl-[acp] + Malonyl-[acyl-carrier protein] <=> 3-Oxododecanoyl-[acp] + CO2 + Acyl-carrier protein (R04963, EC 2.3.1.179). Catalysed by 3-oxoacyl-[acyl-carrier-protein] synthase II: NY10_476.
(18) 3-Oxododecanoyl-[acp] <=> (3R)-3-Hydroxydodecanoyl-[acyl-carrier protein]. (3R)-3-Hydroxydodecanoyl-[acyl-carrier protein] + NADP+ <=> 3-Oxododecanoyl-[acp] + NADPH + H+ (R04964, EC 1.1.1.100). Catalysed by 3-oxoacyl-[acyl-carrier protein] reductase: NY10_2383, NY10_475.
(19) (3R)-3-Hydroxydodecanoyl-[acyl-carrier protein] <=> trans-Dodec-2-enoyl-[acp]. (3R)-3-Hydroxydodecanoyl-[acyl-carrier protein] <=> trans-Dodec-2-enoyl-[acp] + H2O (R04965, EC 4.2.1.59). Catalysed by 3-hydroxyacyl-[acyl-carrier-protein] dehydratase: NY10_478.
(20) trans-Dodec-2-enoyl-[acp] <=> Dodecanoyl-[acyl-carrier protein]. Dodecanoyl-[acyl-carrier protein] + NAD+ <=> trans-Dodec-2-enoyl-[acp] + NADH + H+ (R04724, EC 1.3.1.9). Catalysed by enoyl-[acyl-carrier protein] reductase / trans-2-enoyl-CoA reductase (NAD+): NY10_1787; enoyl-[acyl-carrier protein] reductase II: NY10_473.
(21) Dodecanoyl-[acyl-carrier protein] + Malonyl-[acyl-carrier protein] => 3-Oxotetradecanoyl-[acp]. Dodecanoyl-[acyl-carrier protein] + Malonyl-[acyl-carrier protein] <=> 3-Oxotetradecanoyl-[acp] + CO2 + Acyl-carrier protein (R04726, EC 2.3.1.179). Catalysed by 3-oxoacyl-[acyl-carrier-protein] synthase II: NY10_476.
(22) 3-Oxotetradecanoyl-[acp] <=> (3R)-3-Hydroxytetradecanoyl-[acyl-carrier protein]. (3R)-3-Hydroxytetradecanoyl-[acyl-carrier protein] + NADP+ <=> 3-Oxotetradecanoyl-[acp] + NADPH + H+ (R04566, EC 1.1.1.100). Catalysed by 3-oxoacyl-[acyl-carrier protein] reductase: NY10_2383, NY10_475.
(23) (3R)-3-Hydroxytetradecanoyl-[acyl-carrier protein] <=> trans-Tetradec-2-enoyl-[acp]. (3R)-3-Hydroxytetradecanoyl-[acyl-carrier protein] <=> trans-Tetradec-2-enoyl-[acp] + H2O (R04568, EC 4.2.1.59). Catalysed by 3-hydroxyacyl-[acyl-carrier-protein] dehydratase: NY10_478.
(24) trans-Tetradec-2-enoyl-[acp] <=> Tetradecanoyl-[acp]. Tetradecanoyl-[acp] + NAD+ <=> trans-Tetradec-2-enoyl-[acp] + NADH + H+ (R04966, EC 1.3.1.9). Catalysed by enoyl-[acyl-carrier protein] reductase / trans-2-enoyl-CoA reductase (NAD+): NY10_1787; enoyl-[acyl-carrier protein] reductase II: NY10_473.
(25) Tetradecanoyl-[acp] + Malonyl-[acyl-carrier protein] => 3-Oxohexadecanoyl-[acp]. Tetradecanoyl-[acp] + Malonyl-[acyl-carrier protein] <=> 3-Oxohexadecanoyl-[acp] + CO2 + Acyl-carrier protein (R04968, EC 2.3.1.179). Catalysed by 3-oxoacyl-[acyl-carrier-protein] synthase II: NY10_476.
(26) 3-Oxohexadecanoyl-[acp] <=> (3R)-3-Hydroxypalmitoyl-[acyl-carrier protein]. (3R)-3-Hydroxypalmitoyl-[acyl-carrier protein] + NADP+ <=> 3-Oxohexadecanoyl-[acp] + NADPH + H+ (R04543, EC 1.1.1.100). Catalysed by 3-oxoacyl-[acyl-carrier protein] reductase: NY10_2383, NY10_475.
(27) (3R)-3-Hydroxypalmitoyl-[acyl-carrier protein] <=> trans-Hexadec-2-enoyl-[acp]. (3R)-3-Hydroxypalmitoyl-[acyl-carrier protein] <=> trans-Hexadec-2-enoyl-[acp] + H2O (R04544, EC 4.2.1.59). Catalysed by 3-hydroxyacyl-[acyl-carrier-protein] dehydratase: NY10_478.
(28) trans-Hexadec-2-enoyl-[acp] <=> Hexadecanoyl-[acp]. Hexadecanoyl-[acp] + NAD+ <=> trans-Hexadec-2-enoyl-[acp] + NADH + H+ (R04969, EC 1.3.1.9). Catalysed by enoyl-[acyl-carrier protein] reductase / trans-2-enoyl-CoA reductase (NAD+): NY10_1787; enoyl-[acyl-carrier protein] reductase II: NY10_473.

## Fatty acid biosynthesis, initiation (module M00082, complete in this genome)
(1) Acetyl-CoA <=> Malonyl-CoA. ATP + Acetyl-CoA + HCO3- <=> ADP + Orthophosphate + Malonyl-CoA (R00742, EC 6.4.1.2). Catalysed by acetyl-CoA carboxylase, biotin carboxylase subunit: NY10_479; acetyl-CoA carboxylase carboxyl transferase subunit alpha: NY10_481; acetyl-CoA carboxylase carboxyl transferase subunit beta: NY10_480; acetyl-CoA carboxylase biotin carboxyl carrier protein: NY10_477.
(2) Malonyl-CoA => Malonyl-[acyl-carrier protein]. Malonyl-CoA + Acyl-carrier protein <=> CoA + Malonyl-[acyl-carrier protein] (R01626, EC 2.3.1.39). Catalysed by [acyl-carrier-protein] S-malonyltransferase: NY10_474.
(3) From the substrate of step 1: Acetyl-CoA => Acetyl-[acyl-carrier protein]. Reaction R01624. No gene is listed for this step.
(4) Acetyl-[acyl-carrier protein] + Malonyl-[acyl-carrier protein] => Acetoacetyl-[acp]. Reaction R04355 (NY10_476), as in step 1 of module M00083.
  Alternative to steps 3-4: Acetyl-CoA + Malonyl-[acyl-carrier protein] => Acetoacetyl-[acp]. Acetyl-CoA + Malonyl-[acyl-carrier protein] <=> Acetoacetyl-[acp] + CoA + CO2 (R10707, EC 2.3.1.180). Catalysed by 3-oxoacyl-[acyl-carrier-protein] synthase III: NY10_471.

## Further reactions
  Acyl-[acyl-carrier protein] + Malonyl-[acyl-carrier protein] => 3-Oxoacyl-[acyl-carrier protein]. Acyl-[acyl-carrier protein] + Malonyl-[acyl-carrier protein] <=> 3-Oxoacyl-[acyl-carrier protein] + CO2 + Acyl-carrier protein (R02768, EC 2.3.1.179). Catalysed by 3-oxoacyl-[acyl-carrier-protein] synthase II: NY10_476.
  3-Oxoacyl-[acyl-carrier protein] <=> (3R)-3-Hydroxyacyl-[acyl-carrier protein]. (3R)-3-Hydroxyacyl-[acyl-carrier protein] + NADP+ <=> 3-Oxoacyl-[acyl-carrier protein] + NADPH + H+ (R02767, EC 1.1.1.100). Catalysed by 3-oxoacyl-[acyl-carrier protein] reductase: NY10_2383, NY10_475.
  (3R)-3-Hydroxyacyl-[acyl-carrier protein] <=> trans-2,3-Dehydroacyl-[acyl-carrier protein]. (3R)-3-Hydroxyacyl-[acyl-carrier protein] <=> trans-2,3-Dehydroacyl-[acyl-carrier protein] + H2O (R10208, EC 4.2.1.59). Catalysed by 3-hydroxyacyl-[acyl-carrier-protein] dehydratase: NY10_478.
  trans-2,3-Dehydroacyl-[acyl-carrier protein] <=> Acyl-[acyl-carrier protein]. Acyl-[acyl-carrier protein] + NAD+ <=> trans-2,3-Dehydroacyl-[acyl-carrier protein] + NADH + H+ (R01403, EC 1.3.1.9). Catalysed by enoyl-[acyl-carrier protein] reductase / trans-2-enoyl-CoA reductase (NAD+): NY10_1787; enoyl-[acyl-carrier protein] reductase II: NY10_473.
  Hexadecanoyl-[acp] + Malonyl-[acyl-carrier protein] => 3-Oxostearoyl-[acp]. Hexadecanoyl-[acp] + Malonyl-[acyl-carrier protein] <=> 3-Oxostearoyl-[acp] + Acyl-carrier protein + CO2 (R07762, EC 2.3.1.179). Catalysed by 3-oxoacyl-[acyl-carrier-protein] synthase II: NY10_476.
  3-Oxostearoyl-[acp] <=> (3R)-3-Hydroxyoctadecanoyl-[acyl-carrier protein]. 3-Oxostearoyl-[acp] + NADPH + H+ <=> (3R)-3-Hydroxyoctadecanoyl-[acyl-carrier protein] + NADP+ (R07763, EC 1.1.1.100). Catalysed by 3-oxoacyl-[acyl-carrier protein] reductase: NY10_2383, NY10_475.
  (3R)-3-Hydroxyoctadecanoyl-[acyl-carrier protein] <=> (2E)-Octadecenoyl-[acp]. (3R)-3-Hydroxyoctadecanoyl-[acyl-carrier protein] <=> (2E)-Octadecenoyl-[acp] + H2O (R07764, EC 2.3.1.-, 4.2.1.-). Catalysed by 3-hydroxyacyl-[acyl-carrier-protein] dehydratase: NY10_478.
  (2E)-Octadecenoyl-[acp] <=> Octadecanoyl-[acyl-carrier protein]. (2E)-Octadecenoyl-[acp] + NADH + H+ <=> Octadecanoyl-[acyl-carrier protein] + NAD+ (R07765, EC 1.3.1.9). Catalysed by enoyl-[acyl-carrier protein] reductase II: NY10_473.

## Other genes on the map
  NY10_334: Acyl carrier protein [K02078]
  NY10_472: Acyl carrier protein [K02078]

## Modules complete in this genome
  Fatty acid biosynthesis, initiation (M00082)
  Fatty acid biosynthesis, elongation (M00083)
